Organism: Planococcus maitriensis. Proteins placed by automatic annotation (unreviewed entries).

Sub-pathway: D-alanine from L-alanine
Step 1 of 1: alanine racemase (EC 5.1.1.1). Genes: alr (DP119_10090, A0A365K675)
  L-alanine = D-alanine [RHEA:20249]

Pathway: D-alanine biosynthesis (amino-acid biosynthesis) in Planococcus maitriensis.
